Pathway: Sulfur metabolism - Tateyamaria sp. SN3-11
KEGG pathway tate00920
Organism: Tateyamaria sp. SN3-11 (Prokaryotes > Bacteria > Alphaproteobacteria > Tateyamaria)
Derived from the reference map by orthology, which does not show that the pathway is active here.
Only part of this genome's gene assignments is listed here.
Class: Metabolism > Energy metabolism

Sulfur is an essential element for life and the metabolism of organic sulfur compounds plays an important role in the global sulfur cycle. Sulfur occurs in various oxidation states ranging from +6 in sulfate to -2 in sulfide (H2S). Sulfate reduction can occur in both an energy consuming assimilatory pathway and an energy producing dissimilatory pathway. The assimilatory pathway, which is found in a wide range of organisms, produces reduced sulfur compounds for the biosynthesis of S-containing amino acids and does not lead to direct excretion of sulfide. In the dissimilatory pathway, which is restricted to obligatory anaerobic bacterial and archaeal lineages, sulfate (or sulfur) is the terminal electron acceptor of the respiratory chain producing large quantities of inorganic sulfide. Both pathways start from the activation of sulfate by reaction with ATP to form adenylyl sulfate (APS). In the assimilatory pathway APS is converted to 3'-phosphoadenylyl sulfate (PAPS) and then reduced to sulfite, and sulfite is further reduced to sulfide by the assimilatory sulfite reductase. In the dissimilatory pathway APS is directly reduced to sulfite, and sulfite is further reduced to sulfide by the dissimilatory sulfite reductase. The capacity for oxidation of sulfur is quite widespread among bacteria and archaea, comprising phototrophs and chemolithoautotrophs. The SOX (sulfur-oxidation) system is a well-known sulfur oxidation pathway and is found in both photosynthetic and non-photosynthetic sulfur-oxidizing bacteria. Green sulfur bacteria and purple sulfur bacteria carry out anoxygenic photosynthesis with reduced sulfur compounds such as sulfide and elemental sulfur, as well as thiosulfate (in some species with the SOX system), as the electron donor for photoautotrophic growth. In some chemolithoautotrophic sulfur oxidizers (such as Thiobacillus denitrificans), it has been suggested that dissimilatory sulfur reduction enzymes operate in the reverse direction, forming a sulfur oxidation pathway from sulfite to APS and then to sulfate.

Dimethylsulfoniopropionate (DMSP) degradation, demethylation pathway, DMSP => methanethiol (module M00990, complete in this genome)
(1) S,S-Dimethyl-beta-propiothetin => 3-(Methylthio)propanoate. Reaction R10333.
(2) 3-(Methylthio)propanoate => 3-(Methylthio)propanoyl-CoA. ATP + 3-(Methylthio)propanoate + CoA <=> AMP + Diphosphate + 3-(Methylthio)propanoyl-CoA (R10820, EC 6.2.1.44). Catalysed by 3-(methylthio)propionyl---CoA ligase: ACMHLQ_22060.
(3) 3-(Methylthio)propanoyl-CoA => 3-(Methylthio)acryloyl-CoA. Reaction R11130.
(4) 3-(Methylthio)acryloyl-CoA => Methanethiol + Acetaldehyde. 3-(Methylthio)acryloyl-CoA + 2 H2O <=> Acetaldehyde + Methanethiol + CoA + CO2 (R10936, EC 4.2.1.155). Catalysed by (methylthio)acryloyl-CoA hydratase: ACMHLQ_15050.

Further reactions
- L-Serine => O-Acetyl-L-serine. L-Serine + Acetyl-CoA <=> O-Acetyl-L-serine + CoA (R00586, EC 2.3.1.30). Catalysed by serine O-acetyltransferase: cysE (ACMHLQ_02940).
- Thiosulfate => Sulfate. Thiosulfate + 5 H2O + 8 Ferricytochrome c <=> 2 Sulfate + 8 Ferrocytochrome c + 10 H+ (R10151). Catalysed by L-cysteine S-thiosulfotransferase: soxX (ACMHLQ_08805); sulfane dehydrogenase subunit SoxC: soxC (ACMHLQ_01830), soxC (ACMHLQ_08780); sulfur-oxidizing protein SoxY: soxY (ACMHLQ_08800); sulfur-oxidizing protein SoxZ: soxZ (ACMHLQ_08795).
- S,S-Dimethyl-beta-propiothetin <=> Dimethyl sulfide + Acrylic acid (R02574, EC 4.4.1.3). Catalysed by dimethylpropiothetin dethiomethylase: ACMHLQ_17900; dimethylpropiothetin dethiomethylase: dddP (ACMHLQ_03755).
- 3'-Phosphoadenylyl sulfate => Adenylyl sulfate. 3'-Phosphoadenylyl sulfate + H2O <=> Adenylyl sulfate + Orthophosphate (R00508, EC 3.1.3.7). Catalysed by 3'(2'), 5'-bisphosphate nucleotidase: cysQ (ACMHLQ_12770).
- O-Succinyl-L-homoserine + Hydrogen sulfide => Succinate + L-Homocysteine. O-Succinyl-L-homoserine + Hydrogen sulfide <=> L-Homocysteine + Succinate (R01288, EC 2.5.1.-). Catalysed by O-succinylhomoserine sulfhydrylase: metZ (ACMHLQ_04365).
- Thiosulfate => Sulfite. Thiosulfate + Cyanide ion <=> Sulfite + Thiocyanate (R01931, EC 2.8.1.1). Catalysed by thiosulfate/3-mercaptopyruvate sulfurtransferase: sseA (ACMHLQ_10395).

Modules complete in this genome
- Cysteine biosynthesis, serine => cysteine (M00021)
- Sulfur oxidation, SOX system, thiosulfate => sulfate (M00595)
- Dimethylsulfoniopropionate (DMSP) degradation, demethylation pathway, DMSP => methanethiol (M00990)
